Pathway: Galactose metabolism - Bacillus zhangzhouensis
KEGG pathway bzh00052
Organism: Bacillus zhangzhouensis (Prokaryotes > Bacteria > Bacilli > Bacillus)
The steps and any description are KEGG's general ones. This genome's genes are matched to them by orthology.
Only part of this genome's gene assignments is listed here.
Class: Metabolism > Carbohydrate metabolism

## UDP-Gal biosynthesis, Gal => UDP-Gal (module M00554, complete in this genome)
1. alpha-D-Galactose => alpha-D-Galactose 1-phosphate. ATP + alpha-D-Galactose <=> ADP + alpha-D-Galactose 1-phosphate (R01092, EC 2.7.1.6). Catalysed by galactokinase: NF868_16015.
2. alpha-D-Galactose 1-phosphate <=> UDP-alpha-D-galactose. UDP-glucose + alpha-D-Galactose 1-phosphate <=> D-Glucose 1-phosphate + UDP-alpha-D-galactose (R00955, EC 2.7.7.12). Catalysed by UDPglucose--hexose-1-phosphate uridylyltransferase: galT (NF868_16005).

## Further reactions
- UDP-alpha-D-galactose <=> UDP-glucose. UDP-glucose <=> UDP-alpha-D-galactose (R00291, EC 5.1.3.2). Catalysed by UDP-glucose 4-epimerase: NF868_14965, galE (NF868_16010).
- D-Tagatose 6-phosphate <=> D-Tagatose 1,6-bisphosphate. D-Tagatose 6-phosphate + ATP <=> D-Tagatose 1,6-bisphosphate + ADP (R03236, EC 2.7.1.11). Catalysed by 6-phosphofructokinase 1: pfkA (NF868_11990).
- D-Tagatose 1,6-bisphosphate <=> Glycerone phosphate + D-Glyceraldehyde 3-phosphate (R01069, EC 4.1.2.40). Catalysed by tagatose 1,6-diphosphate aldolase GatY/KbaY: NF868_08005.
- D-Tagatose 6-phosphate <=> D-Tagatose 1,6-bisphosphate. CTP + D-Tagatose 6-phosphate <=> CDP + D-Tagatose 1,6-bisphosphate (R03237, EC 2.7.1.11). Catalysed by 6-phosphofructokinase 1: pfkA.
- D-Tagatose 6-phosphate <=> D-Tagatose 1,6-bisphosphate. UTP + D-Tagatose 6-phosphate <=> UDP + D-Tagatose 1,6-bisphosphate (R03238, EC 2.7.1.11). Catalysed by 6-phosphofructokinase 1: pfkA.
- D-Tagatose 6-phosphate <=> D-Tagatose 1,6-bisphosphate. ITP + D-Tagatose 6-phosphate <=> IDP + D-Tagatose 1,6-bisphosphate (R03239, EC 2.7.1.11). Catalysed by 6-phosphofructokinase 1: pfkA.
- alpha-D-Glucose <=> alpha-D-Glucose 6-phosphate. ATP + alpha-D-Glucose <=> ADP + alpha-D-Glucose 6-phosphate (R01786, EC 2.7.1.2). Catalysed by glucokinase: NF868_10085.
- Galactan => D-Galactose. Galactan + H2O <=> D-Galactose + Galactan (R01105, EC 3.2.1.23). Catalysed by beta-galactosidase: NF868_16575.
- Sucrose => D-Glucose + D-Fructose. Sucrose + H2O <=> D-Fructose + D-Glucose (R00801, EC 3.2.1.26). Catalysed by beta-fructofuranosidase: NF868_15935.
- Raffinose => Melibiose. Raffinose + H2O <=> Melibiose + D-Fructose (R02410, EC 3.2.1.26). Catalysed by beta-fructofuranosidase: NF868_15935.
- Stachyose => D-Gal alpha 1->6D-Gal alpha 1->6D-Glucose. Stachyose + H2O <=> D-Gal alpha 1->6D-Gal alpha 1->6D-Glucose + D-Fructose (R03635, EC 3.2.1.26). Catalysed by beta-fructofuranosidase: NF868_15935.
- D-Glucose 1-phosphate <=> UDP-glucose. UTP + D-Glucose 1-phosphate <=> Diphosphate + UDP-glucose (R00289, EC 2.7.7.9). Catalysed by UTP--glucose-1-phosphate uridylyltransferase: galU (NF868_15025).
- D-Glucose 1-phosphate <=> alpha-D-Glucose 6-phosphate (R00959, EC 5.4.2.2). Catalysed by phosphoglucomutase: NF868_04005.

## Modules complete in this genome
- UDP-Gal biosynthesis, Gal => UDP-Gal (M00554)
